Folate biosynthesis - Ogataea parapolymorpha
KEGG pathway opa00790
Organism: Ogataea parapolymorpha (Eukaryotes > Fungi > Ascomycetes > Pichiomycetes)
Genes are placed on KEGG's reference pathway by orthology. The organism may not use every step.
Class: Metabolism > Metabolism of cofactors and vitamins

[Molybdenum cofactor biosynthesis, GTP => molybdenum cofactor (module M00880, complete in this genome)]
1) GTP => (8S)-3',8-Cyclo-7,8-dihydroguanosine 5'-triphosphate. GTP + S-Adenosyl-L-methionine + Reduced acceptor <=> (8S)-3',8-Cyclo-7,8-dihydroguanosine 5'-triphosphate + 5'-Deoxyadenosine + L-Methionine + Acceptor (R09394, EC 4.1.99.22). Catalysed by GTP 3',8-cyclase / cyclic pyranopterin monophosphate synthase: HPODL_02673.
2) (8S)-3',8-Cyclo-7,8-dihydroguanosine 5'-triphosphate => Precursor Z. (8S)-3',8-Cyclo-7,8-dihydroguanosine 5'-triphosphate + H2O <=> Precursor Z + Diphosphate (R11372, EC 4.6.1.17). Catalysed by cyclic pyranopterin monophosphate synthase: HPODL_02674; GTP 3',8-cyclase / cyclic pyranopterin monophosphate synthase: HPODL_02673.
3) Precursor Z => Molybdopterin. Precursor Z + 2 Thiocarboxy-[sulfur-carrier protein] <=> Molybdopterin + 2 Sulfur-carrier protein (R09395, EC 2.8.1.12). Catalysed by molybdopterin synthase catalytic subunit: HPODL_00195.
4) Molybdopterin => Adenylated molybdopterin. ATP + Molybdopterin <=> Diphosphate + Adenylated molybdopterin (R09726, EC 2.7.7.75). Catalysed by gephyrin: HPODL_03424.
5) Adenylated molybdopterin => Molybdoenzyme molybdenum cofactor. Adenylated molybdopterin + Molybdate <=> Molybdoenzyme molybdenum cofactor + AMP + H2O (R09735, EC 2.10.1.1). Catalysed by gephyrin: HPODL_03424.

[Tetrahydrofolate biosynthesis, GTP => THF (module M00126, partly present)]
1) GTP => Formamidopyrimidine nucleoside triphosphate. GTP + H2O <=> Formamidopyrimidine nucleoside triphosphate (R00428, EC 3.5.4.16). Catalysed by GTP cyclohydrolase IA: HPODL_01446.
2) Formamidopyrimidine nucleoside triphosphate => 2,5-Diaminopyrimidine nucleoside triphosphate. Formamidopyrimidine nucleoside triphosphate + H2O <=> 2,5-Diaminopyrimidine nucleoside triphosphate + Formate (R05046, EC 3.5.4.16). Catalysed by GTP cyclohydrolase IA: HPODL_01446.
3) 2,5-Diaminopyrimidine nucleoside triphosphate <=> 2,5-Diamino-6-(5'-triphosphoryl-3',4'-trihydroxy-2'-oxopentyl)-amino-4-oxopyrimidine (R05048, EC 3.5.4.16). Catalysed by GTP cyclohydrolase IA: HPODL_01446.
4) 2,5-Diamino-6-(5'-triphosphoryl-3',4'-trihydroxy-2'-oxopentyl)-amino-4-oxopyrimidine => 7,8-Dihydroneopterin 3'-triphosphate. 7,8-Dihydroneopterin 3'-triphosphate + H2O <=> 2,5-Diamino-6-(5'-triphosphoryl-3',4'-trihydroxy-2'-oxopentyl)-amino-4-oxopyrimidine (R04639, EC 3.5.4.16). Catalysed by GTP cyclohydrolase IA: HPODL_01446.
5) 7,8-Dihydroneopterin 3'-triphosphate => Dihydroneopterin phosphate. Reaction R04638. No gene is listed for this step.
6) Dihydroneopterin phosphate => 7,8-Dihydroneopterin. Reaction R04621. No gene is listed for this step.
- Alternative to steps 5-6: 7,8-Dihydroneopterin 3'-triphosphate => 7,8-Dihydroneopterin. 7,8-Dihydroneopterin 3'-triphosphate + 3 H2O <=> 7,8-Dihydroneopterin + 3 Orthophosphate (R04620, EC 3.1.3.1). Catalysed by alkaline phosphatase: HPODL_00279.
7) 7,8-Dihydroneopterin => 6-(Hydroxymethyl)-7,8-dihydropterin. 7,8-Dihydroneopterin <=> Glycolaldehyde + 6-(Hydroxymethyl)-7,8-dihydropterin (R03504, EC 4.1.2.25). Catalysed by dihydroneopterin aldolase / 2-amino-4-hydroxy-6-hydroxymethyldihydropteridine diphosphokinase / dihydropteroate synthase: HPODL_02556.
8) 6-(Hydroxymethyl)-7,8-dihydropterin => 6-Hydroxymethyl-7,8-dihydropterin diphosphate. ATP + 6-(Hydroxymethyl)-7,8-dihydropterin <=> AMP + 6-Hydroxymethyl-7,8-dihydropterin diphosphate (R03503, EC 2.7.6.3). Catalysed by dihydroneopterin aldolase / 2-amino-4-hydroxy-6-hydroxymethyldihydropteridine diphosphokinase / dihydropteroate synthase: HPODL_02556.
9) From the product of step 7: 6-(Hydroxymethyl)-7,8-dihydropterin => Dihydropteroate. 6-(Hydroxymethyl)-7,8-dihydropterin + 4-Aminobenzoate <=> Dihydropteroate + H2O (R03066, EC 2.5.1.15). Catalysed by dihydroneopterin aldolase / 2-amino-4-hydroxy-6-hydroxymethyldihydropteridine diphosphokinase / dihydropteroate synthase: HPODL_02556.
10) From the product of step 8: 6-Hydroxymethyl-7,8-dihydropterin diphosphate => Dihydropteroate. 6-Hydroxymethyl-7,8-dihydropterin diphosphate + 4-Aminobenzoate <=> Diphosphate + Dihydropteroate (R03067, EC 2.5.1.15). Catalysed by dihydroneopterin aldolase / 2-amino-4-hydroxy-6-hydroxymethyldihydropteridine diphosphokinase / dihydropteroate synthase: HPODL_02556.
11) Dihydropteroate => Dihydrofolate. ATP + Dihydropteroate + L-Glutamate <=> ADP + Orthophosphate + Dihydrofolate (R02237, EC 6.3.2.12, 6.3.2.17). Catalysed by folylpolyglutamate synthase: HPODL_03250; dihydrofolate synthase: HPODL_02472.
12) Dihydrofolate <=> Tetrahydrofolate. Tetrahydrofolate + NAD+ <=> Dihydrofolate + NADH + H+ (R00936, EC 1.5.1.3). Catalysed by dihydrofolate reductase: HPODL_04434. Alternatively: Tetrahydrofolate + NADP+ <=> Dihydrofolate + NADPH + H+ (R00939, EC 1.5.1.3). Catalysed by dihydrofolate reductase: HPODL_04434.

[Further reactions]
- GTP => 2,5-Diamino-6-(5-phospho-D-ribosylamino)pyrimidin-4(3H)-one. GTP + 4 H2O <=> Formate + 2,5-Diamino-6-(5-phospho-D-ribosylamino)pyrimidin-4(3H)-one + 2 Orthophosphate (R00425, EC 3.5.4.25). Catalysed by GTP cyclohydrolase II: HPODL_03939.
- Dihydrofolate <=> Folate. Dihydrofolate + NAD+ <=> Folate + NADH + H+ (R02235, EC 1.5.1.3). Catalysed by dihydrofolate reductase: HPODL_04434.
- Folate => Tetrahydrofolate. Tetrahydrofolate + 2 NAD+ <=> Folate + 2 NADH + 2 H+ (R00937, EC 1.5.1.3). Catalysed by dihydrofolate reductase: HPODL_04434.
- Tetrahydrofolate <=> THF-L-glutamate. ATP + Tetrahydrofolate + L-Glutamate <=> ADP + Orthophosphate + THF-L-glutamate (R00942, EC 6.3.2.17). Catalysed by folylpolyglutamate synthase: HPODL_03250.
- Folate => Tetrahydrofolate. Tetrahydrofolate + 2 NADP+ <=> Folate + 2 NADPH + 2 H+ (R00940, EC 1.5.1.3). Catalysed by dihydrofolate reductase: HPODL_04434.
- Dihydrofolate <=> Folate. Dihydrofolate + NADP+ <=> Folate + NADPH + H+ (R02236, EC 1.5.1.3). Catalysed by dihydrofolate reductase: HPODL_04434.
- 4a-Hydroxytetrahydrobiopterin => Dihydrobiopterin. 4a-Hydroxytetrahydrobiopterin <=> Dihydrobiopterin + H2O (R04734, EC 4.2.1.96). Catalysed by 4a-hydroxytetrahydrobiopterin dehydratase: HPODL_04735.
- 7,8-Dihydrobiopterin => Tetrahydrobiopterin. Tetrahydrobiopterin + NADP+ <=> 7,8-Dihydrobiopterin + NADPH + H+ (R11765, EC 1.5.1.3). Catalysed by dihydrofolate reductase: HPODL_04434.
- Chorismate => 4-Amino-4-deoxychorismate. Chorismate + L-Glutamine <=> 4-Amino-4-deoxychorismate + L-Glutamate (R01716, EC 2.6.1.85). Catalysed by para-aminobenzoate synthetase: HPODL_00214.
- 4-Amino-4-deoxychorismate => 4-Aminobenzoate. 4-Amino-4-deoxychorismate <=> 4-Aminobenzoate + Pyruvate (R05553, EC 4.1.3.38). Catalysed by 4-amino-4-deoxychorismate lyase: HPODL_02466.
- THF-polyglutamate <=> THF-polyglutamate. ATP + THF-polyglutamate(n) + L-Glutamate <=> ADP + Orthophosphate + THF-polyglutamate(n+1) (R04241, EC 6.3.2.17). Catalysed by folylpolyglutamate synthase: HPODL_03250.

[Modules complete in this genome]
- Molybdenum cofactor biosynthesis, GTP => molybdenum cofactor (M00880)
